One subsystem of EMBL GEMs Auraticoccus monumenti MON 2 2, a genome-scale metabolic model of Auraticoccus monumenti MON 2 2: 3 reactions and 4 genes.
The model file names no subsystems; reactions are grouped by the subsystem or pathway that their identifiers have in BiGG, VMH, KEGG or MetaCyc, so a group may be only a fragment of its pathway.

1. Acyl-CoA dehydrogenase (butanoyl-CoA), EC 1.3.99.2
   Crotonoyl-CoA + H+ + NADH → Butanoyl-CoA + NAD+  (cytosol)
   Genes: WP_090592569.1 or WP_090593705.1 or WP_090596597.1

2. Acyl-CoA dehydrogenase (hexanoyl-CoA), EC 1.3.1.44
   H+ + Trans-Hex-2-enoyl-CoA + NADH → Hexanoyl-CoA (n-C6:0CoA) + NAD+  (cytosol)
   Genes: WP_090593705.1 or WP_090596597.1

3. Fatty acid  CoA ligase  tetradecanoate
   ATP + CoA + Tetradecanoate (n-C14:0) → AMP + Diphosphate + Tetradecanoyl-CoA (n-C14:0CoA)  (cytosol)
   Genes: WP_090591654.1

Subsystem: Fatty Acid Degradation